A KEGG organism pathway
Organism: Cyclopterus lumpus (lumpfish) (Eukaryotes > Animals > Fishes > other Teleostei)
Genes are placed on KEGG's reference pathway by orthology. The organism may not use every step.

Reaction sequence 1 (genes listed for only part of it)
1. Heparan sulfate <=> (GlcA)2 (GlcN)1 (GlcNAc)1 (LIdoA)1 (S)4. Heparan sulfate + H2O <=> Heparan sulfate + G13034 (R07811, EC 3.2.1.166, 3.2.1.-). Catalysed by heparanase: hpse (117740304); heparanase 2: hpse2 (117744200).
2. (GlcA)2 (GlcN)1 (GlcNAc)1 (LIdoA)1 (S)4 => (GlcA)2 (GlcN)1 (GlcNAc)1 (LIdoA)1 (S)3. G13034 + H2O <=> G13035 + Sulfate (R07812, EC 3.1.6.13). Catalysed by iduronate 2-sulfatase: ids (117737875).
3. (GlcA)2 (GlcN)1 (GlcNAc)1 (LIdoA)1 (S)3 => (GlcA)2 (GlcN)1 (GlcNAc)1 (S)3. G13035 + H2O <=> G13036 + L-Iduronic acid (R07813, EC 3.2.1.76). Catalysed by L-iduronidase: idua (117736993).
4. (GlcA)2 (GlcN)1 (GlcNAc)1 (S)3 => (GlcA)2 (GlcN)1 (GlcNAc)1 (S)2. G13036 + H2O <=> G13037 + Sulfate (R07814, EC 3.10.1.1). Catalysed by N-sulfoglucosamine sulfohydrolase: sgsh (117737577).
5. (GlcA)2 (GlcN)1 (GlcNAc)1 (S)2 => (GlcA)2 (GlcNAc)2 (S)2. Acetyl-CoA + G13037 <=> CoA + G13038 (R07815, EC 2.3.1.78). Catalysed by heparan-alpha-glucosaminide N-acetyltransferase: hgsnat (117729859), si:dkey-192p21.6 (117744332).
6. (GlcA)2 (GlcNAc)2 (S)2 => (GlcA)2 (GlcNAc)1 (S)2. G13038 + H2O <=> G13039 + N-Acetyl-D-glucosamine (R07816, EC 3.2.1.50). Catalysed by alpha-N-acetylglucosaminidase: naglu (117748918).
7. (GlcA)2 (GlcNAc)1 (S)2 => (GlcA)2 (GlcNAc)1 (S)1. Reaction R07817. No gene is listed for this step.
8. (GlcA)2 (GlcNAc)1 (S)1 => (GlcA)1 (GlcNAc)1 (S)1. G13040 + H2O <=> G09660 + D-Glucuronate (R07818, EC 3.2.1.31). Catalysed by beta-glucuronidase: gusb (117742973).
9. (GlcA)1 (GlcNAc)1 (S)1 => (GlcA)1 (GlcNAc)1. G09660 + H2O <=> G02632 + Sulfate (R07819, EC 3.1.6.14). Catalysed by N-acetylglucosamine-6-sulfatase: gnsb (117740642).

Reaction sequence 2 (genes listed for only part of it)
1. Keratan sulfate => (Gal)2 (GlcNAc)2 (S)3. Reaction R07805. No gene is listed for this step.
2. (Gal)2 (GlcNAc)2 (S)3 => (Gal)2 (GlcNAc)2 (S)2. G01945 + H2O <=> G01977 + Sulfate (R07806, EC 3.1.6.4). Catalysed by N-acetylgalactosamine-6-sulfatase: galns (117725926).
3. (Gal)2 (GlcNAc)2 (S)2 => (Gal)1 (GlcNAc)2 (S)2. G01977 + H2O <=> G13073 + D-Galactose (R07807, EC 3.2.1.23). Catalysed by beta-galactosidase: glb1 (117737912).
4. (Gal)1 (GlcNAc)2 (S)2 => (Gal)1 (GlcNAc)2 (S)1. G13073 + H2O <=> G13074 + Sulfate (R07808, EC 3.1.6.14). Catalysed by N-acetylglucosamine-6-sulfatase: gnsb.
5. (Gal)1 (GlcNAc)2 (S)1 => (Gal)1 (GlcNAc)1 (S)1. G13074 + H2O <=> G01391 + N-Acetyl-D-glucosamine (R07809, EC 3.2.1.52). Catalysed by hexosaminidase: hexa (117732341), 117740801.
Alternative to steps 4-5: (Gal)1 (GlcNAc)2 (S)2 => (Gal)1 (GlcNAc)1 (S)1. G13073 + H2O <=> G01391 + N-Acetyl-D-glucosamine 6-sulfate (R07810, EC 3.2.1.52). Catalysed by hexosaminidase: hexa, 117740801.

Reaction sequence 3 (genes listed for only part of it)
1. Dermatan sulfate => (GalNAc)2 (GlcA)1 (LIdoA)1 (S)3. Reaction R07820. No gene is listed for this step.
2. (GalNAc)2 (GlcA)1 (LIdoA)1 (S)3 => (GalNAc)2 (GlcA)1 (LIdoA)1 (S)2. G13041 + H2O <=> G13042 + Sulfate (R07821, EC 3.1.6.13). Catalysed by iduronate 2-sulfatase: ids.
3. (GalNAc)2 (GlcA)1 (LIdoA)1 (S)2 => (GalNAc)2 (GlcA)1 (S)2. G13042 + H2O <=> G12336 + L-Iduronic acid (R07822, EC 3.2.1.76). Catalysed by L-iduronidase: idua.
4. (GalNAc)2 (GlcA)1 (S)2 => (GalNAc)2 (GlcA)1 (S)1. G12336 + H2O <=> G13043 + Sulfate (R07823, EC 3.1.6.12). Catalysed by arylsulfatase B: 117740681.
5. (GalNAc)2 (GlcA)1 (S)1 => DWA-2. G13043 + H2O <=> DWA-2 + N-Acetylgalactosamine (R07824, EC 3.2.1.35). Catalysed by hyaluronoglucosaminidase: 117726327, hyal1 (117731326), hyal2b (117731371), hyal2a (117731471), 117731937, 117732368, 117732539, hyal6 (117732558), hyal4 (117732566), hyal3 (117733516), si:dkey-72l14.3 (117733734).

Further reactions
(GalNAc)2 (GlcA)1 (S)2 => DWA-2. G12336 + H2O <=> DWA-2 + N-Acetylgalactosamine 4-sulfate (R07825, EC 3.2.1.35). Catalysed by hyaluronoglucosaminidase: 117726327, hyal1, hyal2b, hyal2a, 117731937, 117732368, 117732539, hyal6, hyal4, hyal3, si:dkey-72l14.3.
Hyaluronic acid => (GlcA)2 (GlcNAc)2. Hyaluronic acid + H2O <=> Hyaluronic acid + G00526 (R10905, EC 3.2.1.35). Catalysed by hyaluronoglucosaminidase: 117726327, hyal1, hyal2b, hyal2a, 117731937, 117732368, 117732539, hyal6, hyal4, hyal3, si:dkey-72l14.3.
(GlcA)2 (GlcNAc)2 => (GlcA)1 (GlcNAc)2. G00526 + H2O <=> G00711 + D-Glucuronate (R10830, EC 3.2.1.31). Catalysed by beta-glucuronidase: gusb.

Name of this pathway: Glycosaminoglycan degradation - Cyclopterus lumpus (lumpfish)
KEGG pathway clum00531
Class: Metabolism > Glycan biosynthesis and metabolism

Modules complete in this genome
Dermatan sulfate degradation (M00076)
Chondroitin sulfate degradation (M00077)
Heparan sulfate degradation (M00078)
Keratan sulfate degradation (M00079)
